Organism: Ruegeria arenilitoris. Proteins placed by automatic annotation (unreviewed entries).

Member: glycerol-3-phosphate dehydrogenase [NAD(P)(+)] (EC 1.1.1.94); glycerol-3-phosphate dehydrogenase (NAD(+)) (EC 1.1.1.8). Genes: gpsA (RUA8715_02325, A0A238KMA7)
  sn-glycerol 3-phosphate + NAD(+) = dihydroxyacetone phosphate + NADH + H(+) [RHEA:11092]
  sn-glycerol 3-phosphate + NADP(+) = dihydroxyacetone phosphate + NADPH + H(+) [RHEA:11096]

Pathway: glycerophospholipid metabolism (membrane lipid metabolism) in Ruegeria arenilitoris.
